Histidine metabolism in Brevundimonas abyssalis TAR 001
Subsystem of EMBL GEMs Brevundimonas abyssalis TAR 001, a genome-scale metabolic model of Brevundimonas abyssalis TAR 001. It holds 13 reactions and 9 genes.
The model file names no subsystems; reactions are grouped by the subsystem or pathway that their identifiers have in BiGG, VMH, KEGG or MetaCyc, so a group may be only a fragment of its pathway.

reaction | equation | compartment | EC | gene rule | PMID
Allantoate amidinohydrolase  reversible | Allantoate + H2O <-> (-)-Ureidoglycolate + Urea | cytosol | 3.5.3.4 | - | -
Histidinol-phosphatase | H2O + L-Histidinol phosphate -> L-Histidinol + Phosphate | cytosol | 3.1.3.15 | WP_021698157.1 or WP_021698162.1 | -
Histidinol dehydrogenase | H2O + L-Histidinol + 2 NAD+ -> 3 H+ + L-Histidine + 2 NADH | cytosol | 1.1.1.23 | WP_021698158.1 | -
Histidase r | L-Histidine -> Ammonium + Urocanate | cytosol | 4.3.1.3 | WP_021697807.1 | -
Urocanase | H2O + Urocanate -> 4-Imidazolone-5-propanoate | cytosol | 4.2.1.49 | WP_021697808.1 | -
Imidazolonepropionase | H2O + 4-Imidazolone-5-propanoate -> H+ + N-Formimidoyl-L-glutamate | cytosol | 3.5.2.7 | WP_021697811.1 | -
Phosphoribosylpyrophosphate synthetase | ATP + Alpha-D-Ribose 5-phosphate <-> AMP + H+ + 5-Phospho-alpha-D-ribose 1-diphosphate | cytosol | 2.7.6.1 | - | -
ATP phosphoribosyltransferase | ATP + 5-Phospho-alpha-D-ribose 1-diphosphate -> Diphosphate + 1-(5-Phosphoribosyl)-ATP | cytosol | 2.4.2.17 | WP_045319256.1 | -
Phosphoribosyl-ATP pyrophosphatase | H2O + 1-(5-Phosphoribosyl)-ATP -> H+ + Diphosphate + 1-(5-Phosphoribosyl)-AMP | cytosol | 3.6.1.31 | WP_021698153.1 | -
Phosphoribosyl-AMP cyclohydrolase | H2O + 1-(5-Phosphoribosyl)-AMP -> 1-(5-Phosphoribosyl)-5-[(5-phosphoribosylamino)methylideneamino]imidazole-4-carboxamide | cytosol | 3.5.4.19 | WP_021698153.1 | -
1-(5-phosphoribosyl)-5-[(5-phosphoribosylamino)methylideneamino)imidazole-4-carboxamide isomerase | 1-(5-Phosphoribosyl)-5-[(5-phosphoribosylamino)methylideneamino]imidazole-4-carboxamide <-> 5-[(5-phospho-1-deoxyribulos-1-ylamino)methylideneamino]-1-(5-phosphoribosyl)imidazole-4-carboxamide | cytosol | 5.3.1.16 | WP_021698155.1 | -
Imidazole-glycerol-3-phosphate synthase | L-Glutamine + 5-[(5-phospho-1-deoxyribulos-1-ylamino)methylideneamino]-1-(5-phosphoribosyl)imidazole-4-carboxamide -> 5-Amino-1-(5-Phospho-D-ribosyl)imidazole-4-carboxamide + D-erythro-1-(Imidazol-4-yl)glycerol 3-phosphate + L-Glutamate + H+ | cytosol | 4.1.3.- | - | -
Imidazoleglycerol-phosphate dehydratase | D-erythro-1-(Imidazol-4-yl)glycerol 3-phosphate -> H2O + 3-(Imidazol-4-yl)-2-oxopropyl phosphate | cytosol | 4.2.1.19 | WP_021698157.1 | -